Pathway: Riboflavin metabolism - Magnetospirillum sp. XM-1
KEGG pathway magx00740
Organism: Magnetospirillum sp. XM-1 (Prokaryotes > Bacteria > Alphaproteobacteria > Magnetospirillum)
Derived from the reference map by orthology, which does not show that the pathway is active here.
Class: Metabolism > Metabolism of cofactors and vitamins

Riboflavin biosynthesis, plants and bacteria, GTP => riboflavin/FMN/FAD (module M00125, partly present)
Step 1: GTP => 2,5-Diamino-6-(5-phospho-D-ribosylamino)pyrimidin-4(3H)-one. GTP + 4 H2O <=> Formate + 2,5-Diamino-6-(5-phospho-D-ribosylamino)pyrimidin-4(3H)-one + 2 Orthophosphate (R00425, EC 3.5.4.25). Catalysed by GTP cyclohydrolase II: ribA (XM1_0869); 3,4-dihydroxy 2-butanone 4-phosphate synthase / GTP cyclohydrolase II: ribB (XM1_3125).
Step 2: 2,5-Diamino-6-(5-phospho-D-ribosylamino)pyrimidin-4(3H)-one => 5-Amino-6-(5'-phosphoribosylamino)uracil. 2,5-Diamino-6-(5-phospho-D-ribosylamino)pyrimidin-4(3H)-one + H2O <=> 5-Amino-6-(5'-phosphoribosylamino)uracil + Ammonia (R03459, EC 3.5.4.26). Catalysed by diaminohydroxyphosphoribosylaminopyrimidine deaminase / 5-amino-6-(5-phosphoribosylamino)uracil reductase: ribD (XM1_3123).
Step 3: 5-Amino-6-(5'-phosphoribosylamino)uracil => 5-Amino-6-(5'-phospho-D-ribitylamino)uracil. 5-Amino-6-(5'-phospho-D-ribitylamino)uracil + NADP+ <=> 5-Amino-6-(5'-phosphoribosylamino)uracil + NADPH + H+ (R03458, EC 1.1.1.193). Catalysed by diaminohydroxyphosphoribosylaminopyrimidine deaminase / 5-amino-6-(5-phosphoribosylamino)uracil reductase: ribD.
Step 4: 5-Amino-6-(5'-phospho-D-ribitylamino)uracil => 5-Amino-6-(1-D-ribitylamino)uracil. Reaction R07280. No gene is listed for this step.
Step 5: New starting compound: D-Ribulose 5-phosphate => L-3,4-Dihydroxybutan-2-one 4-phosphate. D-Ribulose 5-phosphate <=> L-3,4-Dihydroxybutan-2-one 4-phosphate + Formate (R07281, EC 4.1.99.12). Catalysed by 3,4-dihydroxy 2-butanone 4-phosphate synthase / GTP cyclohydrolase II: ribB.
Step 6: 5-Amino-6-(1-D-ribitylamino)uracil + L-3,4-Dihydroxybutan-2-one 4-phosphate => 6,7-Dimethyl-8-(D-ribityl)lumazine. 5-Amino-6-(1-D-ribitylamino)uracil + L-3,4-Dihydroxybutan-2-one 4-phosphate <=> 6,7-Dimethyl-8-(D-ribityl)lumazine + 2 H2O + Orthophosphate (R04457, EC 2.5.1.78). Catalysed by 6,7-dimethyl-8-ribityllumazine synthase: ribH (XM1_3126).
Step 7: 6,7-Dimethyl-8-(D-ribityl)lumazine => Riboflavin. 2 6,7-Dimethyl-8-(D-ribityl)lumazine <=> Riboflavin + 5-Amino-6-(1-D-ribitylamino)uracil (R00066, EC 2.5.1.9). Catalysed by riboflavin synthase: ribC (XM1_3124).
Step 8: Riboflavin => FMN. ATP + Riboflavin <=> ADP + FMN (R00549, EC 2.7.1.26). Catalysed by riboflavin kinase / FMN adenylyltransferase: ribF (XM1_4441).
Step 9: FMN => FAD. ATP + FMN <=> Diphosphate + FAD (R00161, EC 2.7.7.2). Catalysed by riboflavin kinase / FMN adenylyltransferase: ribF.

Further reactions
- Reduced FMN => Dimethylbenzimidazole. Reduced FMN + Oxygen <=> Dimethylbenzimidazole + D-Erythrose 4-phosphate + H2O (R09083, EC 1.13.11.79). Catalysed by 5,6-dimethylbenzimidazole synthase: bluB (XM1_1861).
- Dimethylallyl phosphate + Reduced FMN => Prenylated FMNH2. Dimethylallyl phosphate + Reduced FMN <=> Prenylated FMNH2 + Orthophosphate (R11225, EC 2.5.1.129). Catalysed by flavin prenyltransferase: ubiX (XM1_3355).
- Dimethylallyl diphosphate => Dimethylallyl phosphate. Dimethylallyl diphosphate + H2O <=> Dimethylallyl phosphate + Orthophosphate (R12896, EC 3.6.1.-). Catalysed by ADP-ribose diphosphatase: nudF (XM1_1931), XM1_3977.
